Osmoregulated periplasmic glucan (OPG) biosynthesis in Pseudomonas abietaniphila

Class: Glycan metabolism. Proteins placed by automatic annotation (unreviewed entries).

Other members. Genes: opgG (SAMN05216605_10342, A0A1G7WSA3), opgH (SAMN05216605_10343, A0A1G7WU92), opgD (SAMN05216605_110212, A0A1G8HVE9)
